Propanoate metabolism - Baekduia alba
KEGG pathway bala00640
Organism: Baekduia alba (Prokaryotes > Bacteria > Actinomycetota > Baekduia)
Genes are placed on KEGG's reference pathway by orthology. The organism may not use every step.
Class: Metabolism > Carbohydrate metabolism

Reactions
- Propanoyl-CoA <=> Propenoyl-CoA. Electron-transferring flavoprotein + Propanoyl-CoA <=> Reduced electron-transferring flavoprotein + Propenoyl-CoA (R04432, EC 1.3.8.1). Catalysed by butyryl-CoA dehydrogenase: acdA_1 (DSM104299_01404), bcd_3 (DSM104299_05634).
- Propanoyl-CoA <=> Propenoyl-CoA. Propanoyl-CoA + Oxygen <=> Propenoyl-CoA + Hydrogen peroxide (R12356, EC 1.3.3.6). Catalysed by acyl-CoA oxidase: DSM104299_02755.
- Propenoyl-CoA <=> 3-Hydroxypropionyl-CoA. 3-Hydroxypropionyl-CoA <=> Propenoyl-CoA + H2O (R03045, EC 4.2.1.17). Catalysed by 3-hydroxyacyl-CoA dehydrogenase / enoyl-CoA hydratase / 3-hydroxybutyryl-CoA epimerase: fadJ (DSM104299_00844).
- 3-Oxopropanoate => Acetyl-CoA. 3-Oxopropanoate + CoA + NAD+ <=> Acetyl-CoA + CO2 + NADH + H+ (R00705, EC 1.2.1.18, 1.2.1.27). Catalysed by malonate-semialdehyde dehydrogenase (acetylating) / methylmalonate-semialdehyde dehydrogenase: bauC (DSM104299_00172), iolA_1 (DSM104299_03375), iolA_2 (DSM104299_03775).
- 3-Oxopropanoate => Acetyl-CoA. 3-Oxopropanoate + CoA + NADP+ <=> Acetyl-CoA + CO2 + NADPH + H+ (R00706, EC 1.2.1.18). Catalysed by malonate-semialdehyde dehydrogenase (acetylating) / methylmalonate-semialdehyde dehydrogenase: bauC, iolA_1, iolA_2.
- Propanoyl-CoA => (S)-Methylmalonyl-CoA. ATP + Propanoyl-CoA + HCO3- <=> ADP + Orthophosphate + (S)-Methylmalonyl-CoA (R01859, EC 6.4.1.3). Catalysed by acetyl-CoA/propionyl-CoA/long-chain acyl-CoA carboxylase, biotin carboxylase, biotin carboxyl carrier protein: carB_2 (DSM104299_04123), carB_3 (DSM104299_05407).
- (S)-Methylmalonyl-CoA <=> (R)-Methylmalonyl-CoA. (R)-Methylmalonyl-CoA <=> (S)-Methylmalonyl-CoA (R02765, EC 5.1.99.1). Catalysed by methylmalonyl-CoA/ethylmalonyl-CoA epimerase: epi (DSM104299_05732).
- (R)-Methylmalonyl-CoA <=> Succinyl-CoA (R00833, EC 5.4.99.2). Catalysed by methylmalonyl-CoA mutase, N-terminal domain: mcm (DSM104299_01410), scpA_3 (DSM104299_05382).
- (Z)-But-2-ene-1,2,3-tricarboxylate <=> (2S,3R)-3-Hydroxybutane-1,2,3-tricarboxylate. (2S,3R)-3-Hydroxybutane-1,2,3-tricarboxylate <=> (Z)-But-2-ene-1,2,3-tricarboxylate + H2O (R04425, EC 4.2.1.99). Catalysed by aconitate hydratase A / 2-methylisocitrate dehydratase: acn (DSM104299_00584).
- Propanoyl-CoA <=> Propionyladenylate. Propionyladenylate + CoA <=> AMP + Propanoyl-CoA (R00926, EC 6.2.1.1). Catalysed by acetyl-CoA synthetase: acsA_1 (DSM104299_00720), acsA_2 (DSM104299_00722), acsA_3 (DSM104299_01875), acs (DSM104299_03691).
- Propionyladenylate <=> Propanoate. ATP + Propanoate <=> Diphosphate + Propionyladenylate (R01354, EC 6.2.1.1). Catalysed by acetyl-CoA synthetase: acsA_1, acsA_2, acsA_3, acs.
- Propanoate <=> Propanoyl-CoA. ATP + Propanoate + CoA <=> ADP + Orthophosphate + Propanoyl-CoA (R00920, EC 6.2.1.13). Catalysed by acetate---CoA ligase (ADP-forming): fcs1 (DSM104299_00482).
- Enzyme N6-(dihydrolipoyl)lysine => Enzyme N6-(lipoyl)lysine. Enzyme N6-(dihydrolipoyl)lysine + NAD+ <=> Enzyme N6-(lipoyl)lysine + NADH + H+ (R07618, EC 1.8.1.4). Catalysed by dihydrolipoyl dehydrogenase: lpdC_1 (DSM104299_00302), lpd_1 (DSM104299_00417), DSM104299_00910, lpdC_2 (DSM104299_01782).
- Acetyl-CoA => Malonyl-CoA. ATP + Acetyl-CoA + HCO3- <=> ADP + Orthophosphate + Malonyl-CoA (R00742, EC 6.4.1.2). Catalysed by acetyl-CoA carboxylase biotin carboxyl carrier protein: yngHB (DSM104299_04776); acetyl-CoA/propionyl-CoA/long-chain acyl-CoA carboxylase, biotin carboxylase, biotin carboxyl carrier protein: carB_2, carB_3.
- (S)-Methylmalonate semialdehyde => Propanoyl-CoA. (S)-Methylmalonate semialdehyde + CoA + NAD+ <=> Propanoyl-CoA + CO2 + NADH + H+ (R00935, EC 1.2.1.27). Catalysed by malonate-semialdehyde dehydrogenase (acetylating) / methylmalonate-semialdehyde dehydrogenase: bauC, iolA_1, iolA_2.
- Succinate <=> Succinyl-CoA. ATP + Succinate + CoA <=> ADP + Orthophosphate + Succinyl-CoA (R00405, EC 6.2.1.5). Catalysed by succinyl-CoA synthetase alpha subunit: sucD_1 (DSM104299_01892), sucD_2 (DSM104299_05416); succinyl-CoA synthetase beta subunit: sucC_1 (DSM104299_01893), sucC_2 (DSM104299_05415).
